Pathway: Propanoate metabolism - Misgurnus anguillicaudatus (oriental weatherfish)
KEGG pathway manu00640
Organism: Misgurnus anguillicaudatus (oriental weatherfish) (Eukaryotes > Animals > Fishes > Cypriniformes)
Projected from a reference pathway through KEGG orthologs, so not all of it need apply to this organism.
Class: Metabolism > Carbohydrate metabolism

[Propanoyl-CoA metabolism, propanoyl-CoA => succinyl-CoA (module M00741, complete in this genome)]
Step 1: Propanoyl-CoA => (S)-Methylmalonyl-CoA. ATP + Propanoyl-CoA + HCO3- <=> ADP + Orthophosphate + (S)-Methylmalonyl-CoA (R01859, EC 6.4.1.3). Catalysed by propionyl-CoA carboxylase alpha subunit: pcca (129438668); propionyl-CoA carboxylase beta subunit: pccb (129442247).
Step 2: (S)-Methylmalonyl-CoA <=> (R)-Methylmalonyl-CoA. (R)-Methylmalonyl-CoA <=> (S)-Methylmalonyl-CoA (R02765, EC 5.1.99.1). Catalysed by methylmalonyl-CoA/ethylmalonyl-CoA epimerase: mcee (129442881).
Step 3: (R)-Methylmalonyl-CoA <=> Succinyl-CoA (R00833, EC 5.4.99.2). Catalysed by methylmalonyl-CoA mutase: mmut (129429711).

[Malonate semialdehyde pathway, propanoyl-CoA => acetyl-CoA (module M00013, partly present)]
Step 1: Propanoyl-CoA <=> Propenoyl-CoA. Electron-transferring flavoprotein + Propanoyl-CoA <=> Reduced electron-transferring flavoprotein + Propenoyl-CoA (R04432, EC 1.3.8.1). Catalysed by butyryl-CoA dehydrogenase: acads (129446523). Alternatively: Propanoyl-CoA + Oxygen <=> Propenoyl-CoA + Hydrogen peroxide (R12356, EC 1.3.3.6). Catalysed by acyl-CoA oxidase: acox3 (129448806).
Step 2: Propenoyl-CoA <=> 3-Hydroxypropionyl-CoA. 3-Hydroxypropionyl-CoA <=> Propenoyl-CoA + H2O (R03045, EC 4.2.1.17). Catalysed by enoyl-CoA hydratase: echs1 (129416686); enoyl-CoA hydratase / 3-hydroxyacyl-CoA dehydrogenase / 3,2-trans-enoyl-CoA isomerase: ehhadh (129452342); enoyl-CoA hydratase / long-chain 3-hydroxyacyl-CoA dehydrogenase: hadhab (129417841), hadhaa (129429768).
Step 3: 3-Hydroxypropionyl-CoA => 3-Hydroxypropanoate. 3-Hydroxypropanoate + CoA <=> 3-Hydroxypropionyl-CoA + H2O (R03158, EC 3.1.2.4). Catalysed by 3-hydroxyisobutyryl-CoA hydrolase: hibch (141350148).
Step 4: 3-Hydroxypropanoate <=> 3-Oxopropanoate. Reaction R01608. No gene is listed for this step.
Step 5: 3-Oxopropanoate => Acetyl-CoA. Reaction R00705 or R00706. No gene is listed for this step.

[Further reactions]
* Propanoyl-CoA <=> Propionyladenylate. Propionyladenylate + CoA <=> AMP + Propanoyl-CoA (R00926, EC 6.2.1.1, 6.2.1.17). Catalysed by acetyl-CoA synthetase: acss1 (129416983), acss2 (129430669), acss2l (129443162), 141362435; propionyl-CoA synthetase: acss3 (129432379).
* Propionyladenylate <=> Propanoate. ATP + Propanoate <=> Diphosphate + Propionyladenylate (R01354, EC 6.2.1.1, 6.2.1.17). Catalysed by acetyl-CoA synthetase: acss1, acss2, acss2l, 141362435; propionyl-CoA synthetase: acss3.
* Thiamin diphosphate + 2-Oxobutanoate => 2-(alpha-Hydroxypropyl)thiamine diphosphate. 2-Oxobutanoate + Thiamin diphosphate <=> 2-(alpha-Hydroxypropyl)thiamine diphosphate + CO2 (R10996, EC 1.2.4.4). Catalysed by 2-oxoisovalerate dehydrogenase E1 component subunit alpha: bckdha (129419024); 2-oxoisovalerate dehydrogenase E1 component subunit beta: bckdhb (129447929).
* 2-(alpha-Hydroxypropyl)thiamine diphosphate + Enzyme N6-(lipoyl)lysine <=> Enzyme N6-(S-propyldihydrolipoyl)lysine + Thiamin diphosphate (R10997, EC 1.2.4.4). Catalysed by 2-oxoisovalerate dehydrogenase E1 component subunit alpha: bckdha; 2-oxoisovalerate dehydrogenase E1 component subunit beta: bckdhb.
* Enzyme N6-(S-propyldihydrolipoyl)lysine => Enzyme N6-(dihydrolipoyl)lysine + Propanoyl-CoA. Propanoyl-CoA + Enzyme N6-(dihydrolipoyl)lysine <=> CoA + Enzyme N6-(S-propyldihydrolipoyl)lysine (R10998, EC 2.3.1.168). Catalysed by 2-oxoisovalerate dehydrogenase E2 component (dihydrolipoyl transacylase): dbt (129454097).
* Enzyme N6-(dihydrolipoyl)lysine => Enzyme N6-(lipoyl)lysine. Enzyme N6-(dihydrolipoyl)lysine + NAD+ <=> Enzyme N6-(lipoyl)lysine + NADH + H+ (R07618, EC 1.8.1.4). Catalysed by dihydrolipoyl dehydrogenase: dld (129434140).
* beta-Alanine <=> 3-Oxopropanoate. beta-Alanine + 2-Oxoglutarate <=> 3-Oxopropanoate + L-Glutamate (R00908, EC 2.6.1.19). Catalysed by 4-aminobutyrate aminotransferase / (S)-3-amino-2-methylpropionate transaminase: abat (129436182).
* Acetyl-CoA => Malonyl-CoA. ATP + Acetyl-CoA + HCO3- <=> ADP + Orthophosphate + Malonyl-CoA (R00742, EC 6.4.1.2). Catalysed by acetyl-CoA carboxylase / biotin carboxylase 2: acacb (129439815); acetyl-CoA carboxylase / biotin carboxylase 1: acaca (129441142).
* Malonyl-CoA => Acetyl-CoA. Malonyl-CoA <=> Acetyl-CoA + CO2 (R00233, EC 4.1.1.9). Catalysed by malonyl-CoA decarboxylase: mlycd (129419367).
* (S)-Methylmalonyl-CoA => Propanoyl-CoA. (S)-Methylmalonyl-CoA <=> Propanoyl-CoA + CO2 (R00923, EC 4.1.1.-). Catalysed by ethylmalonyl-CoA/methylmalonyl-CoA decarboxylase: echdc1 (129449239).
* Succinate <=> Succinyl-CoA. GTP + Succinate + CoA <=> GDP + Orthophosphate + Succinyl-CoA (R00432, EC 6.2.1.4). Catalysed by succinyl-CoA synthetase alpha subunit: suclg1 (129444257); succinyl-CoA synthetase beta subunit: suclg2 (129427426), sucla2 (129449870).
* 2-Hydroxybutanoic acid <=> 2-Oxobutanoate. 2-Hydroxybutanoic acid + NAD+ <=> 2-Oxobutanoate + NADH + H+ (R01000, EC 1.1.1.27). Catalysed by L-lactate dehydrogenase: ldhba (129432634), ldhbb (129433149), ldha (129434003), 141349010.

[Modules complete in this genome]
* Propanoyl-CoA metabolism, propanoyl-CoA => succinyl-CoA (M00741)
